MapMan bin: External stimuli response > pathogen > effector-triggered immunity (ETI) network > co-regulatory protein (RAR1)
Species: Medicago truncatula
Database: MapMan bin assignment (PLAZA 5.0)
Identifier: 26.9.2.5
Parent bin: External stimuli response > pathogen > effector-triggered immunity (ETI) network

Genes assigned to this bin (1):
- Medtr1g102470
